MapMan bin: Photosynthesis > photophosphorylation > ATP synthase complex > assembly
Species: Asparagus officinalis
Database: MapMan bin assignment (PLAZA 5.0)
Identifier: 1.1.9.3
Parent bin: Photosynthesis > photophosphorylation > ATP synthase complex
Child terms with annotated genes: Photosynthesis > photophosphorylation > ATP synthase complex > assembly > assembly factor (CGL160) (1); Photosynthesis > photophosphorylation > ATP synthase complex > assembly > assembly factor (BFA1) (1); Photosynthesis > photophosphorylation > ATP synthase complex > assembly > assembly factor (BFA3) (3)

Photosynthesis > photophosphorylation > ATP synthase complex > assembly > assembly factor (CGL160) (1):
- evm.TU.AsparagusV1_01.439.V1.1

Photosynthesis > photophosphorylation > ATP synthase complex > assembly > assembly factor (BFA1) (1):
evm.TU.AsparagusV1_03.2025.V1.1

Photosynthesis > photophosphorylation > ATP synthase complex > assembly > assembly factor (BFA3) (3):
evm.TU.AsparagusV1_04.1328.V1.1 evm.TU.AsparagusV1_07.1189.V1.1 evm.TU.AsparagusV1_08.5.V1.1
